MapMan bin: Vesicle trafficking > exocytic trafficking > Exocyst complex > component SEC3
Species: Solanum lycopersicum
Database: MapMan bin assignment (PLAZA 5.0)
Identifier: 22.5.1.2
Parent bin: Vesicle trafficking > exocytic trafficking > Exocyst complex

Genes assigned to this bin (2):
- LOC101268171 (exocyst complex component SEC3A)
- Solyc07g025170.3
